Propanoate degradation in Streptomyces hainanensis

Class: Organic acid metabolism. Proteins placed by automatic annotation (unreviewed entries).

Member: aconitate hydratase (EC 4.2.1.3). Genes: acnA (E1283_12680, A0A4R4TMS3)
  citrate = D-threo-isocitrate [RHEA:10336]
Member: 3-isopropylmalate dehydratase (EC 4.2.1.33). Genes: leuC (E1283_01925, A0A4R4TPD4)
  (2R,3S)-3-isopropylmalate = (2S)-2-isopropylmalate [RHEA:32287]
